Organism: Diploscapter pachys. Proteins placed by automatic annotation (unreviewed entries).

Member: cholesterol 7-desaturase (EC 1.14.19.21). Genes: WR25_09195 (A0A2A2LYC3)
  cholesterol + NADPH + O2 + H(+) = 7-dehydrocholesterol + NADP(+) + 2 H2O [RHEA:45024]
  cholesterol + NADH + O2 + H(+) = 7-dehydrocholesterol + NAD(+) + 2 H2O [RHEA:51644]

Pathway: dafachronic acid biosynthesis (steroid hormone biosynthesis) in Diploscapter pachys.
